Xylan degradation in Halosimplex pelagicum

Class: Glycan degradation. Proteins placed by automatic annotation (unreviewed entries).

Other members. Genes: HZS54_19415 (A0A7D5PBE9)
